Homologous recombination - Clostridium cochlearium
KEGG pathway ccoh03440
Organism: Clostridium cochlearium (Prokaryotes > Bacteria > Clostridia > Clostridium)
Derived from the reference map by orthology, which does not show that the pathway is active here.
Class: Genetic Information Processing > Replication and repair

Homologous recombination (HR) is essential for the accurate repair of DNA double-strand breaks (DSBs), potentially lethal lesions. HR takes place in the late S-G2 phase of the cell cycle and involves the generation of a single-stranded region of DNA, followed by strand invasion, formation of a Holliday junction, DNA synthesis using the intact strand as a template, branch migration and resolution. It is investigated that RecA/Rad51 family proteins play a central role. The breast cancer susceptibility protein Brca2 and the RecQ helicase BLM (Bloom syndrome mutated) are tumor suppressors that maintain genome integrity, at least in part, through HR.

Genes:
- recJ_1 (SAMEA4530647_1530): single-stranded-DNA-specific exonuclease recJ [K07462; EC 3.1.-.-]
- ssbB (SAMEA4530647_1448): single-strand DNA binding protein [K03111]
- ssb_2 (SAMEA4530647_2471): single-strand binding protein [K03111]
- recF (SAMEA4530647_0004): recombination protein F [K03629]
- recO (SAMEA4530647_1783): DNA repair protein RecO [K03584]
- recR (SAMEA4530647_0041): recombination protein RecR [K06187]
- recA (SAMEA4530647_1108): recombinase A [K03553]
- polA_2 (SAMEA4530647_1866): DNA polymerase I [K02335; EC 2.7.7.7]
- ruvA (SAMEA4530647_1898): Holliday junction DNA helicase RuvA [K03550]
- ruvB (SAMEA4530647_1897): Holliday junction DNA helicase RuvB [K03551; EC 5.6.2.4]
- recG (SAMEA4530647_1046): ATP-dependent DNA helicase RecG [K03655; EC 5.6.2.4]
- recD (SAMEA4530647_0184): exodeoxyribonuclease V subunit alpha [K03581; EC 3.1.11.5]
- dnaE (SAMEA4530647_2191): DNA polymerase III DnaE [K02337; EC 2.7.7.7]
- polC_2 (SAMEA4530647_1089): DNA polymerase III PolC [K03763; EC 2.7.7.7]
- dnaN (SAMEA4530647_0002): DNA polymerase III subunit beta [K02338; EC 2.7.7.7]
- dnaX_1 (SAMEA4530647_0039): DNA polymerase III subunits gamma and tau [K02343; EC 2.7.7.7]
- holA (SAMEA4530647_1808): DNA polymerase III subunit delta [K02340; EC 2.7.7.7]
- dnaX_2 (SAMEA4530647_0077): DNA polymerase III subunit delta' [K02341; EC 2.7.7.7]
- polC_1 (SAMEA4530647_1088): DNA polymerase III PolC [K02342; EC 2.7.7.7]
- priA (SAMEA4530647_1031): primosome assembly protein PriA [K04066; EC 5.6.2.4]
